Organism: Anabas testudineus. Proteins placed by automatic annotation (unreviewed entries).

Sub-pathway: acetoacetate from (S)-3-hydroxy-3-methylglutaryl-CoA
Step 1 of 1: hydroxymethylglutaryl-CoA lyase (EC 4.1.3.4). Genes: HMGCL (A0A3Q1HSV7), HMGCLL1 (A0A3Q1KAY0)
  (3S)-3-hydroxy-3-methylglutaryl-CoA = acetoacetate + acetyl-CoA [RHEA:24404]

Pathway: (S)-3-hydroxy-3-methylglutaryl-CoA degradation (metabolic intermediate metabolism) in Anabas testudineus.
